# Cellular respiration > tricarboxylic acid cycle

Organism: Oryza sativa Kitaake
Source: MapMan bin assignment (PLAZA 5.0)

Cellular respiration > tricarboxylic acid cycle > citrate synthase (2):
OsKitaake11g155400, OsKitaake02g073500

Cellular respiration > tricarboxylic acid cycle > aconitase (2):
- OsKitaake03g030500
- OsKitaake08g058600

Cellular respiration > tricarboxylic acid cycle > isocitrate dehydrogenase heterodimer (3):
- OsKitaake01g124400
- OsKitaake02g231000
- OsKitaake04g170300

Cellular respiration > tricarboxylic acid cycle > 2-oxoglutarate dehydrogenase complex (6):
OsKitaake01g153600, OsKitaake02g185000, OsKitaake04g107000, OsKitaake04g109500, OsKitaake05g045400, OsKitaake07g285800

Cellular respiration > tricarboxylic acid cycle > succinyl-CoA ligase heterodimer (2):
- OsKitaake02g251800
- OsKitaake07g203600

Cellular respiration > tricarboxylic acid cycle > succinate dehydrogenase complex (14):
OsKitaake06g015200, OsKitaake06g041300, OsKitaake08g009800, OsKitaake04g124000, OsKitaake07g025700, OsKitaake07g164600, OsKitaake08g014700, OsKitaake06g015400, OsKitaake02g017500, OsKitaake01g462800, OsKitaake09g076300, OsKitaake09g083400, OsKitaake05g139200, OsKitaake11g151000

Cellular respiration > tricarboxylic acid cycle > fumarase (1):
- OsKitaake03g171000

Cellular respiration > tricarboxylic acid cycle > mitochondrial NAD-dependent malate dehydrogenase (2):
- OsKitaake05g272300
- OsKitaake01g261500

Cellular respiration > tricarboxylic acid cycle > mitochondrial NAD-dependent malic enzyme (2):
OsKitaake10g150700 OsKitaake07g149800

Identifier: 2.3
Parent bin: Cellular respiration
Child terms with annotated genes: Cellular respiration > tricarboxylic acid cycle > citrate synthase (2); Cellular respiration > tricarboxylic acid cycle > aconitase (2); Cellular respiration > tricarboxylic acid cycle > isocitrate dehydrogenase heterodimer (3); Cellular respiration > tricarboxylic acid cycle > 2-oxoglutarate dehydrogenase complex (6); Cellular respiration > tricarboxylic acid cycle > succinyl-CoA ligase heterodimer (2); Cellular respiration > tricarboxylic acid cycle > succinate dehydrogenase complex (14); Cellular respiration > tricarboxylic acid cycle > fumarase (1); Cellular respiration > tricarboxylic acid cycle > mitochondrial NAD-dependent malate dehydrogenase (2); Cellular respiration > tricarboxylic acid cycle > mitochondrial NAD-dependent malic enzyme (2)
